Glycerophospholipid metabolism in Chthoniobacter flavus Ellin428
Subsystem of EMBL GEMs Chthoniobacter flavus Ellin428, a genome-scale metabolic model of Chthoniobacter flavus Ellin428. It holds 132 reactions and 23 genes.
The model file names no subsystems; reactions are grouped by the subsystem or pathway that their identifiers have in BiGG, VMH, KEGG or MetaCyc, so a group may be only a fragment of its pathway.

reaction | equation | compartment | EC | gene rule | PMID
ACPPAT120: Acyl-(acyl carrier protein):phosphate acyltransferase (C12:0) | Dodecanoyl-ACP (n-C12:0ACP) + H+ + Phosphate -> Acyl carrier protein + Dodecanoly-phosphate (n-C12:0) | cytosol | - | WP_006981215.1 | -
APG3PAT120: Acyl-phosphate:glycerol-3-phosphate acyltransferase (C12:0) | Dodecanoly-phosphate (n-C12:0) + Glycerol 3-phosphate -> 1-dodecanoyl-sn-glycerol 3-phosphate + H+ + Phosphate | cytosol | - | WP_083805181.1 | -
AGPAT120: 1-tetradecanoyl-sn-glycerol 3-phosphate O-acyltransferase (n-C12:0) | 1-dodecanoyl-sn-glycerol 3-phosphate + Dodecanoyl-ACP (n-C12:0ACP) -> Acyl carrier protein + 1,2-didodecanoyl-sn-glycerol 3-phosphate | cytosol | 2.3.1.51 | WP_006978214.1 or WP_006983676.1 | -
DASYN120: CDP-diacylglycerol synthetase (n-C12:0) | CTP + H+ + 1,2-didodecanoyl-sn-glycerol 3-phosphate -> CDP-1,2-didodecanoylglycerol + Diphosphate | cytosol | 2.7.7.41 | WP_006977992.1 or WP_006979118.1 or WP_006982155.1 | -
PGSA120: Phosphatidylglycerol synthase (n-C12:0) | CDP-1,2-didodecanoylglycerol + Glycerol 3-phosphate -> CMP + H+ + Phosphatidylglycerophosphate (didodecanoyl, n-C12:0) | cytosol | 2.7.8.5 | WP_006983436.1 or WP_083805052.1 | -
PSSA120: Phosphatidylserine syntase (n-C12:0) | CDP-1,2-didodecanoylglycerol + L-Serine -> CMP + H+ + Phosphatidylserine (didodecanoyl, n-C12:0) | cytosol | 2.7.8.8 | WP_006977590.1 | -
PSD120: Phosphatidylserine decarboxylase (n-C12:0) | H+ + Phosphatidylserine (didodecanoyl, n-C12:0) -> CO2 + Phosphatidylethanolamine (didodecanoyl, n-C12:0) | cytosol | 4.1.1.65 | WP_006977589.1 | -
APH120: Acylphosphatase (C12:0) | Dodecanoly-phosphate (n-C12:0) + H2O -> Dodecanoate (n-C12:0) + 2 H+ + Phosphate | cytosol | - | WP_006978528.1 | -
2AGPEAT120: 2-acyl-glycerophospho-ethanolamine acyltransferase (n-C12:0) | 2-Acyl-sn-glycero-3-phosphoethanolamine (n-C12:0) + ATP + Dodecanoate (n-C12:0) -> AMP + Phosphatidylethanolamine (didodecanoyl, n-C12:0) + Diphosphate | cytosol | - | WP_006982977.1 | -
2AGPGAT120: 2-acyl-glycerophospho-glycerol acyltransferase (n-C12:0) | 2-Acyl-sn-glycero-3-phosphoglycerol (n-C12:0) + ATP + Dodecanoate (n-C12:0) -> AMP + Phosphatidylglycerol (didodecanoyl, n-C12:0) + Diphosphate | cytosol | - | WP_006982977.1 | -
ACPPAT140: Acyl-(acyl carrier protein):phosphate acyltransferase (C14:0) | H+ + Myristoyl-ACP (n-C14:0ACP) + Phosphate -> Acyl carrier protein + Tetradecanoyl-phosphate (n-C14:0) | cytosol | - | WP_006981215.1 | -
APG3PAT140: Acyl-phosphate:glycerol-3-phosphate acyltransferase (C14:0) | Glycerol 3-phosphate + Tetradecanoyl-phosphate (n-C14:0) -> 1-tetradecanoyl-sn-glycerol 3-phosphate + H+ + Phosphate | cytosol | - | WP_083805181.1 | -
AGPAT140: 1-tetradecanoyl-sn-glycerol 3-phosphate O-acyltransferase (n-C14:0) | 1-tetradecanoyl-sn-glycerol 3-phosphate + Myristoyl-ACP (n-C14:0ACP) -> Acyl carrier protein + 1,2-ditetradecanoyl-sn-glycerol 3-phosphate | cytosol | 2.3.1.51 | WP_006978214.1 or WP_006983676.1 | -
DASYN140: CDP-diacylglycerol synthetase (n-C14:0) | CTP + H+ + 1,2-ditetradecanoyl-sn-glycerol 3-phosphate -> CDP-1,2-ditetradecanoylglycerol + Diphosphate | cytosol | 2.7.7.41 | WP_006977992.1 or WP_006979118.1 or WP_006982155.1 | -
PGSA140: Phosphatidylglycerol synthase (n-C14:0) | CDP-1,2-ditetradecanoylglycerol + Glycerol 3-phosphate -> CMP + H+ + Phosphatidylglycerophosphate (ditetradecanoyl, n-C14:0) | cytosol | - | WP_006983436.1 or WP_083805052.1 | -
PSSA140: Phosphatidylserine syntase (n-C14:0) | CDP-1,2-ditetradecanoylglycerol + L-Serine -> CMP + H+ + Phosphatidylserine (ditetradecanoyl, n-C14:0) | cytosol | - | WP_006977590.1 | -
PSD140: Phosphatidylserine decarboxylase (n-C14:0) | H+ + Phosphatidylserine (ditetradecanoyl, n-C14:0) -> CO2 + Phosphatidylethanolamine (ditetradecanoyl, n-C14:0) | cytosol | - | WP_006977589.1 | -
APH140: Acylphosphatase (C14:0) | H2O + Tetradecanoyl-phosphate (n-C14:0) -> 2 H+ + Phosphate + Tetradecanoate (n-C14:0) | cytosol | - | WP_006978528.1 | -
2AGPEAT140: 2-acyl-glycerophospho-ethanolamine acyltransferase (n-C14:0) | 2-Acyl-sn-glycero-3-phosphoethanolamine (n-C14:0) + ATP + Tetradecanoate (n-C14:0) -> AMP + Phosphatidylethanolamine (ditetradecanoyl, n-C14:0) + Diphosphate | cytosol | - | WP_006982977.1 | -
2AGPGAT140: 2-acyl-glycerophospho-glycerol acyltransferase (n-C14:0) | 2-Acyl-sn-glycero-3-phosphoglycerol (n-C14:0) + ATP + Tetradecanoate (n-C14:0) -> AMP + Phosphatidylglycerol (ditetradecanoyl, n-C14:0) + Diphosphate | cytosol | - | WP_006982977.1 | -
ACPPAT141: Acyl-(acyl carrier protein):phosphate acyltransferase (C14:1) | H+ + Phosphate + Cis-tetradec-7-enoyl-[acyl-carrier protein] (n-C14:1) -> Acyl carrier protein + Tetradecanoyl-phosphate (n-C14:1) | cytosol | - | WP_006981215.1 | -
APG3PAT141: Acyl-phosphate:glycerol-3-phosphate acyltransferase (C14:1) | Glycerol 3-phosphate + Tetradecanoyl-phosphate (n-C14:1) -> 1-tetradec-7-enoyl-sn-glycerol 3-phosphate + H+ + Phosphate | cytosol | - | WP_083805181.1 | -
AGPAT141: 1-tetradec-7-enoyl-sn-glycerol 3-phosphate O-acyltransferase (n-C14:1) | 1-tetradec-7-enoyl-sn-glycerol 3-phosphate + Cis-tetradec-7-enoyl-[acyl-carrier protein] (n-C14:1) -> Acyl carrier protein + 1,2-ditetradec-7-enoyl-sn-glycerol 3-phosphate | cytosol | 2.3.1.51 | WP_006978214.1 or WP_006983676.1 | -
DASYN141: CDP-diacylglycerol synthetase (n-C14:1) | CTP + H+ + 1,2-ditetradec-7-enoyl-sn-glycerol 3-phosphate -> CDP-1,2-ditetradec-7-enoylglycerol + Diphosphate | cytosol | 2.7.7.41 | WP_006977992.1 or WP_006982155.1 | -
PGSA141: Phosphatidylglycerol synthase (n-C14:1) | CDP-1,2-ditetradec-7-enoylglycerol + Glycerol 3-phosphate -> CMP + H+ + Phosphatidylglycerophosphate (ditetradec-7-enoyl, n-C14:1) | cytosol | - | WP_083805052.1 | -
PSSA141: Phosphatidylserine syntase (n-C14:1) | CDP-1,2-ditetradec-7-enoylglycerol + L-Serine -> CMP + H+ + Phosphatidylserine (ditetradec-7-enoyl, n-C14:1) | cytosol | - | WP_006977590.1 | -
PSD141: Phosphatidylserine decarboxylase (n-C14:1) | H+ + Phosphatidylserine (ditetradec-7-enoyl, n-C14:1) -> CO2 + Phosphatidylethanolamine (ditetradec-7-enoyl, n-C14:1) | cytosol | - | WP_006977589.1 | -
APH141: Acylphosphatase (C14:1) | H2O + Tetradecanoyl-phosphate (n-C14:1) -> 2 H+ + Phosphate + Tetradecenoate (n-C14:1) | cytosol | - | WP_006978528.1 | -
2AGPEAT141: 2-acyl-glycerophospho-ethanolamine acyltransferase (n-C14:1) | 2-Acyl-sn-glycero-3-phosphoethanolamine (n-C14:1) + ATP + Tetradecenoate (n-C14:1) -> AMP + Phosphatidylethanolamine (ditetradec-7-enoyl, n-C14:1) + Diphosphate | cytosol | - | WP_006982977.1 | -
2AGPGAT141: 2-acyl-glycerophospho-glycerol acyltransferase (n-C14:1) | 2-Acyl-sn-glycero-3-phosphoglycerol (n-C14:1) + ATP + Tetradecenoate (n-C14:1) -> AMP + Phosphatidylglycerol (ditetradec-7-enoyl, n-C14:1) + Diphosphate | cytosol | - | WP_006982977.1 | -
ACPPAT160: Acyl-(acyl carrier protein):phosphate acyltransferase (C16:0) | H+ + Palmitoyl-ACP (n-C16:0ACP) + Phosphate -> Acyl carrier protein + Hexadecanoyl-phosphate (n-C16:0) | cytosol | - | WP_006981215.1 | -
APG3PAT160: Acyl-phosphate:glycerol-3-phosphate acyltransferase (C16:0) | Glycerol 3-phosphate + Hexadecanoyl-phosphate (n-C16:0) -> 1-hexadecanoyl-sn-glycerol 3-phosphate + H+ + Phosphate | cytosol | - | WP_083805181.1 | -
AGPAT160: 1-hexadecanoyl-sn-glycerol 3-phosphate O-acyltransferase (n-C16:0) | 1-hexadecanoyl-sn-glycerol 3-phosphate + Palmitoyl-ACP (n-C16:0ACP) -> Acyl carrier protein + 1,2-dihexadecanoyl-sn-glycerol 3-phosphate | cytosol | 2.3.1.51 | WP_006977993.1 or WP_006978214.1 or WP_006983676.1 | -
DASYN160: CDP-diacylglycerol synthetase (n-C16:0) | CTP + H+ + 1,2-dihexadecanoyl-sn-glycerol 3-phosphate -> CDP-1,2-dihexadecanoylglycerol + Diphosphate | cytosol | 2.7.7.41 | WP_006977992.1 or WP_006979118.1 or WP_006982155.1 | -
PGSA160: Phosphatidylglycerol synthase (n-C16:0) | CDP-1,2-dihexadecanoylglycerol + Glycerol 3-phosphate -> CMP + H+ + Phosphatidylglycerophosphate (dihexadecanoyl, n-C16:0) | cytosol | 2.7.8.5 | WP_006983436.1 or WP_083805052.1 | -
PSSA160: Phosphatidylserine syntase (n-C16:0) | CDP-1,2-dihexadecanoylglycerol + L-Serine -> CMP + H+ + Phosphatidylserine (dihexadecanoyl, n-C16:0) | cytosol | 2.7.8.8 | WP_006977590.1 | -
PSD160: Phosphatidylserine decarboxylase (n-C16:0) | H+ + Phosphatidylserine (dihexadecanoyl, n-C16:0) -> CO2 + Phosphatidylethanolamine (dihexadecanoyl, n-C16:0) | cytosol | 4.1.1.65 | WP_006977589.1 | -
PAPA160: Phosphatidate phosphatase (n-C16:0) | H2O + 1,2-dihexadecanoyl-sn-glycerol 3-phosphate -> 1,2-Diacyl-sn-glycerol (dihexadecanoyl, n-C16:0) + Phosphate | cytosol | 3.1.3.4 | WP_006981791.1 | -
DAGK160: Diacylglycerol kinase (n-C16:0) | 1,2-Diacyl-sn-glycerol (dihexadecanoyl, n-C16:0) + ATP -> ADP + H+ + 1,2-dihexadecanoyl-sn-glycerol 3-phosphate | cytosol | 2.7.1.107 | WP_042725047.1 | -
APH160: Acylphosphatase (C16:0) | H2O + Hexadecanoyl-phosphate (n-C16:0) -> 2 H+ + Hexadecanoate (n-C16:0) + Phosphate | cytosol | - | WP_006978528.1 | -
2AGPEAT160: 2-acyl-glycerophospho-ethanolamine acyltransferase (n-C16:0) | 2-Acyl-sn-glycero-3-phosphoethanolamine (n-C16:0) + ATP + Hexadecanoate (n-C16:0) -> AMP + Phosphatidylethanolamine (dihexadecanoyl, n-C16:0) + Diphosphate | cytosol | 2.3.1.40 | WP_006982977.1 | -
2AGPGAT160: 2-acyl-glycerophospho-glycerol acyltransferase (n-C16:0) | 2-Acyl-sn-glycero-3-phosphoglycerol (n-C16:0) + ATP + Hexadecanoate (n-C16:0) -> AMP + Phosphatidylglycerol (dihexadecanoyl, n-C16:0) + Diphosphate | cytosol | - | WP_006982977.1 | -
ACPPAT161: Acyl-(acyl carrier protein):phosphate acyltransferase (C16:1) | H+ + Cis-hexadec-9-enoyl-[acyl-carrier protein] (n-C16:1) + Phosphate -> Acyl carrier protein + Hexadecanoyl-phosphate (n-C16:1) | cytosol | - | WP_006981215.1 | -
APG3PAT161: Acyl-phosphate:glycerol-3-phosphate acyltransferase (C16:1) | Glycerol 3-phosphate + Hexadecanoyl-phosphate (n-C16:1) -> 1-hexadec-9-enoyl-sn-glycerol 3-phosphate + H+ + Phosphate | cytosol | - | WP_083805181.1 | -
AGPAT161: 1-hexadec-7-enoyl-sn-glycerol 3-phosphate O-acyltransferase (n-C16:1) | 1-hexadec-9-enoyl-sn-glycerol 3-phosphate + Cis-hexadec-9-enoyl-[acyl-carrier protein] (n-C16:1) -> Acyl carrier protein + 1,2-dihexadec-9-enoyl-sn-glycerol 3-phosphate | cytosol | 2.3.1.51 | WP_006977993.1 or WP_006978214.1 or WP_006983676.1 | -
DASYN161: CDP-diacylglycerol synthetase (n-C16:1) | CTP + H+ + 1,2-dihexadec-9-enoyl-sn-glycerol 3-phosphate -> CDP-1,2-dihexadec-9-enoylglycerol + Diphosphate | cytosol | 2.7.7.41 | WP_006977992.1 or WP_006979118.1 or WP_006982155.1 | -
PGSA161: Phosphatidylglycerol synthase (n-C16:1) | CDP-1,2-dihexadec-9-enoylglycerol + Glycerol 3-phosphate -> CMP + H+ + Phosphatidylglycerophosphate (dihexadec-9-enoyl, n-C16:1) | cytosol | 2.7.8.5 | WP_006983436.1 or WP_083805052.1 | -
PSSA161: Phosphatidylserine syntase (n-C16:1) | CDP-1,2-dihexadec-9-enoylglycerol + L-Serine -> CMP + H+ + Phosphatidylserine (dihexadec-9-enoyl, n-C16:1) | cytosol | 2.7.8.8 | WP_006977590.1 | -
PSD161: Phosphatidylserine decarboxylase (n-C16:1) | H+ + Phosphatidylserine (dihexadec-9-enoyl, n-C16:1) -> CO2 + Phosphatidylethanolamine (dihexadec-9enoyl, n-C16:1) | cytosol | 4.1.1.65 | WP_006977589.1 | -
APH161: Acylphosphatase (C16:1) | H2O + Hexadecanoyl-phosphate (n-C16:1) -> 2 H+ + Hexadecenoate (n-C16:1) + Phosphate | cytosol | - | WP_006978528.1 | -
2AGPEAT161: 2-acyl-glycerophospho-ethanolamine acyltransferase (n-C16:1) | 2-Acyl-sn-glycero-3-phosphoethanolamine (n-C16:1) + ATP + Hexadecenoate (n-C16:1) -> AMP + Phosphatidylethanolamine (dihexadec-9enoyl, n-C16:1) + Diphosphate | cytosol | - | WP_006982977.1 | -
2AGPGAT161: 2-acyl-glycerophospho-glycerol acyltransferase (n-C16:1) | 2-Acyl-sn-glycero-3-phosphoglycerol (n-C16:1) + ATP + Hexadecenoate (n-C16:1) -> AMP + Phosphatidylglycerol (dihexadec-9-enoyl, n-C16:1) + Diphosphate | cytosol | - | WP_006982977.1 | -
ACPPAT180: Acyl-(acyl carrier protein):phosphate acyltransferase (C18:0) | H+ + Octadecanoyl-ACP (n-C18:0ACP) + Phosphate -> Acyl carrier protein + Octadecanoyl-phosphate (n-C18:0) | cytosol | - | WP_006981215.1 | -
APG3PAT180: Acyl-phosphate:glycerol-3-phosphate acyltransferase (C18:0) | Glycerol 3-phosphate + Octadecanoyl-phosphate (n-C18:0) -> 1-octadecanoyl-sn-glycerol 3-phosphate + H+ + Phosphate | cytosol | - | WP_083805181.1 | -
AGPAT180: 1-octadecanoyl-sn-glycerol 3-phosphate O-acyltransferase (n-C18:0) | 1-octadecanoyl-sn-glycerol 3-phosphate + Octadecanoyl-ACP (n-C18:0ACP) -> Acyl carrier protein + 1,2-dioctadecanoyl-sn-glycerol 3-phosphate | cytosol | 2.3.1.51 | WP_006977993.1 or WP_006978214.1 or WP_006983676.1 | -
DASYN180: CDP-diacylglycerol synthetase (n-C18:0) | CTP + H+ + 1,2-dioctadecanoyl-sn-glycerol 3-phosphate -> CDP-1,2-dioctadecanoylglycerol + Diphosphate | cytosol | 2.7.7.41 | WP_006977992.1 or WP_006979118.1 or WP_006982155.1 | -
PGSA180: Phosphatidylglycerol synthase (n-C18:0) | CDP-1,2-dioctadecanoylglycerol + Glycerol 3-phosphate -> CMP + H+ + Phosphatidylglycerophosphate (dioctadecanoyl, n-C18:0) | cytosol | 2.7.8.5 | WP_006983436.1 or WP_083805052.1 | -
PSSA180: Phosphatidylserine syntase (n-C18:0) | CDP-1,2-dioctadecanoylglycerol + L-Serine -> CMP + H+ + Phosphatidylserine (dioctadecanoyl, n-C18:0) | cytosol | 2.7.8.8 | WP_006977590.1 | -
PSD180: Phosphatidylserine decarboxylase (n-C18:0) | H+ + Phosphatidylserine (dioctadecanoyl, n-C18:0) -> CO2 + Phosphatidylethanolamine (dioctadecanoyl, n-C18:0) | cytosol | 4.1.1.65 | WP_006977589.1 | -
APH180: Acylphosphatase (C18:0) | H2O + Octadecanoyl-phosphate (n-C18:0) -> 2 H+ + Octadecanoate (n-C18:0) + Phosphate | cytosol | - | WP_006978528.1 | -
2AGPEAT180: 2-acyl-glycerophospho-ethanolamine acyltransferase (n-C18:0) | 2-Acyl-sn-glycero-3-phosphoethanolamine (n-C18:0) + ATP + Octadecanoate (n-C18:0) -> AMP + Phosphatidylethanolamine (dioctadecanoyl, n-C18:0) + Diphosphate | cytosol | 2.3.1.40 | WP_006982977.1 | -
2AGPGAT180: 2-acyl-glycerophospho-glycerol acyltransferase (n-C18:0) | 2-Acyl-sn-glycero-3-phosphoglycerol (n-C18:0) + ATP + Octadecanoate (n-C18:0) -> AMP + Phosphatidylglycerol (dioctadecanoyl, n-C18:0) + Diphosphate | cytosol | - | WP_006982977.1 | -
ACPPAT181: Acyl-(acyl carrier protein):phosphate acyltransferase (C18:1) | H+ + Cis-octadec-11-enoyl-[acyl-carrier protein] (n-C18:1) + Phosphate -> Acyl carrier protein + Octadecanoyl-phosphate (n-C18:1) | cytosol | - | WP_006981215.1 | -
APG3PAT181: Acyl-phosphate:glycerol-3-phosphate acyltransferase (C18:1) | Glycerol 3-phosphate + Octadecanoyl-phosphate (n-C18:1) -> 1-octadec-11-enoyl-sn-glycerol 3-phosphate + H+ + Phosphate | cytosol | - | WP_083805181.1 | -
AGPAT181: 1-octadec-7-enoyl-sn-glycerol 3-phosphate O-acyltransferase (n-C18:1) | 1-octadec-11-enoyl-sn-glycerol 3-phosphate + Cis-octadec-11-enoyl-[acyl-carrier protein] (n-C18:1) -> Acyl carrier protein + 1,2-dioctadec-11-enoyl-sn-glycerol 3-phosphate | cytosol | 2.3.1.51 | WP_006977993.1 or WP_006978214.1 or WP_006983676.1 | -
DASYN181: CDP-diacylglycerol synthetase (n-C18:1) | CTP + H+ + 1,2-dioctadec-11-enoyl-sn-glycerol 3-phosphate -> CDP-1,2-dioctadec-11-enoylglycerol + Diphosphate | cytosol | 2.7.7.41 | WP_006977992.1 or WP_006979118.1 or WP_006982155.1 | -
PGSA181: Phosphatidylglycerol synthase (n-C18:1) | CDP-1,2-dioctadec-11-enoylglycerol + Glycerol 3-phosphate -> CMP + H+ + Phosphatidylglycerophosphate (dioctadec-11-enoyl, n-C18:1) | cytosol | 2.7.8.5 | WP_006983436.1 or WP_083805052.1 | -
PSSA181: Phosphatidylserine syntase (n-C18:1) | CDP-1,2-dioctadec-11-enoylglycerol + L-Serine -> CMP + H+ + Phosphatidylserine (dioctadec-11-enoyl, n-C18:1) | cytosol | 2.7.8.8 | WP_006977590.1 | -
PSD181: Phosphatidylserine decarboxylase (n-C18:1) | H+ + Phosphatidylserine (dioctadec-11-enoyl, n-C18:1) -> CO2 + Phosphatidylethanolamine (dioctadec-11-enoyl, n-C18:1) | cytosol | 4.1.1.65 | WP_006977589.1 | -
APH181: Acylphosphatase (C18:1) | H2O + Octadecanoyl-phosphate (n-C18:1) -> 2 H+ + Octadecenoate (n-C18:1) + Phosphate | cytosol | - | WP_006978528.1 | -
2AGPEAT181: 2-acyl-glycerophospho-ethanolamine acyltransferase (n-C18:1) | 2-Acyl-sn-glycero-3-phosphoethanolamine (n-C18:1) + ATP + Octadecenoate (n-C18:1) -> AMP + Phosphatidylethanolamine (dioctadec-11-enoyl, n-C18:1) + Diphosphate | cytosol | - | WP_006982977.1 | -
2AGPGAT181: 2-acyl-glycerophospho-glycerol acyltransferase (n-C18:1) | 2-Acyl-sn-glycero-3-phosphoglycerol (n-C18:1) + ATP + Octadecenoate (n-C18:1) -> AMP + Phosphatidylglycerol (dioctadec-11-enoyl, n-C18:1) + Diphosphate | cytosol | - | WP_006982977.1 | -
ALR4x: Aldose reductase (acetol) | Acetol + H+ + Nicotinamide adenine dinucleotide - reduced -> (R)-Propane-1,2-diol + Nicotinamide adenine dinucleotide | cytosol | - | - | -
DAGK120: Diacylglycerol kinase (n-C12:0) | 1,2-Diacyl-sn-glycerol (didodecanoyl, n-C12:0) + ATP -> ADP + H+ + 1,2-didodecanoyl-sn-glycerol 3-phosphate | cytosol | - | WP_042725047.1 | -
DAGK140: Diacylglycerol kinase (n-C14:0) | 1,2-Diacyl-sn-glycerol (ditetradecanoyl, n-C14:0) + ATP -> ADP + H+ + 1,2-ditetradecanoyl-sn-glycerol 3-phosphate | cytosol | - | WP_042725047.1 | -
DAGK141: Diacylglycerol kinase (n-C14:1) | 1,2-Diacyl-sn-glycerol (ditetradec-7-enoyl, n-C14:1) + ATP -> ADP + H+ + 1,2-ditetradec-7-enoyl-sn-glycerol 3-phosphate | cytosol | - | WP_042725047.1 | -
DAGK161: Diacylglycerol kinase (n-C16:1) | 1,2-Diacyl-sn-glycerol (dihexadec-9-enoyl, n-C16:1) + ATP -> ADP + H+ + 1,2-dihexadec-9-enoyl-sn-glycerol 3-phosphate | cytosol | - | WP_042725047.1 | -
DAGK180: Diacylglycerol kinase (n-C18:0) | 1,2-Diacyl-sn-glycerol (dioctadecanoyl, n-C18:0) + ATP -> ADP + H+ + 1,2-dioctadecanoyl-sn-glycerol 3-phosphate | cytosol | - | WP_042725047.1 | -
DAGK181: Diacylglycerol kinase (n-C18:1) | 1,2-Diacyl-sn-glycerol (dioctadec-11-enoyl, n-C18:1) + ATP -> ADP + H+ + 1,2-dioctadec-11-enoyl-sn-glycerol 3-phosphate | cytosol | - | WP_042725047.1 | -
LPLIPAL2E120: Lysophospholipase L2 (2-acylglycerophosphoethanolamine, n-C12:0) | 2-Acyl-sn-glycero-3-phosphoethanolamine (n-C12:0) + H2O -> Dodecanoate (n-C12:0) + Sn-Glycero-3-phosphoethanolamine + H+ | cytosol | - | - | -
GPDDA2: Glycerophosphodiester phosphodiesterase (Glycerophosphoethanolamine) | Sn-Glycero-3-phosphoethanolamine + H2O -> Ethanolamine + Glycerol 3-phosphate + H+ | cytosol | 3.1.4.46 | WP_006983276.1 | -
G3PD1: Glycerol-3-phosphate dehydrogenase (NAD) | Glycerol 3-phosphate + Nicotinamide adenine dinucleotide <-> Dihydroxyacetone phosphate + H+ + Nicotinamide adenine dinucleotide - reduced | cytosol | 1.1.1.94 | WP_006980483.1 or WP_006981822.1 | -
LPLIPAL2E140: Lysophospholipase L2 (2-acylglycerophosphoethanolamine, n-C14:0) | 2-Acyl-sn-glycero-3-phosphoethanolamine (n-C14:0) + H2O -> Sn-Glycero-3-phosphoethanolamine + H+ + Tetradecanoate (n-C14:0) | cytosol | - | - | -
LPLIPAL2E141: Lysophospholipase L2 (2-acylglycerophosphoethanolamine, n-C14:1) | 2-Acyl-sn-glycero-3-phosphoethanolamine (n-C14:1) + H2O -> Sn-Glycero-3-phosphoethanolamine + H+ + Tetradecenoate (n-C14:1) | cytosol | - | - | -
LPLIPAL2E160: Lysophospholipase L2 (2-acylglycerophosphoethanolamine, n-C16:0) | 2-Acyl-sn-glycero-3-phosphoethanolamine (n-C16:0) + H2O -> Sn-Glycero-3-phosphoethanolamine + H+ + Hexadecanoate (n-C16:0) | cytosol | 3.1.1.5 | WP_083805183.1 | -
LPLIPAL2E161: Lysophospholipase L2 (2-acylglycerophosphoethanolamine, n-C16:1) | 2-Acyl-sn-glycero-3-phosphoethanolamine (n-C16:1) + H2O -> Sn-Glycero-3-phosphoethanolamine + H+ + Hexadecenoate (n-C16:1) | cytosol | - | - | -
LPLIPAL2E180: Lysophospholipase L2 (2-acylglycerophosphoethanolamine, n-C18:0) | 2-Acyl-sn-glycero-3-phosphoethanolamine (n-C18:0) + H2O -> Sn-Glycero-3-phosphoethanolamine + H+ + Octadecanoate (n-C18:0) | cytosol | 3.1.1.5 | WP_083805183.1 | -
LPLIPAL2E181: Lysophospholipase L2 (2-acylglycerophosphoethanolamine, n-C18:1) | 2-Acyl-sn-glycero-3-phosphoethanolamine (n-C18:1) + H2O -> Sn-Glycero-3-phosphoethanolamine + H+ + Octadecenoate (n-C18:1) | cytosol | - | - | -
LPLIPAL2G180: Lysophospholipase L2 (2-acylglycerophosphoglycerol, n-C18:0) | 2-Acyl-sn-glycero-3-phosphoglycerol (n-C18:0) + H2O -> Glycerophosphoglycerol + H+ + Octadecanoate (n-C18:0) | cytosol | - | - | -
GPDDA4: Glycerophosphodiester phosphodiesterase (Glycerophosphoglycerol) | Glycerophosphoglycerol + H2O -> Glycerol + Glycerol 3-phosphate + H+ | cytosol | 3.1.4.46 | WP_006983276.1 | -
PGPP120pp: Phosphatidylglycerol phosphate phosphatase (periplasm, n-C14:0) | H2O + Phosphatidylglycerophosphate (didodecanoyl, n-C12:0) -> Phosphatidylglycerol (didodecanoyl, n-C12:0) + Phosphate | periplasm | 3.1.3.27 | - | -
CLPNS120pp: Cardiolipin synthase (periplasmic, n-C12:0) | 2 Phosphatidylglycerol (didodecanoyl, n-C12:0) <-> Cardiolipin (tetradodecanoyl, n-C12:0) + Glycerol | periplasm | - | WP_006978468.1 or WP_006981200.1 or WP_006982806.1 | -
CLPNH120pp: Cardiolipin hydrolase (periplasm, n-C12:0) | Cardiolipin (tetradodecanoyl, n-C12:0) + H2O -> H+ + 1,2-didodecanoyl-sn-glycerol 3-phosphate + Phosphatidylglycerol (didodecanoyl, n-C12:0) | periplasm | - | - | -
PAPA120pp: Phosphatidate phosphatase (periplasmic, n-C12:0) | H2O + 1,2-didodecanoyl-sn-glycerol 3-phosphate -> 1,2-Diacyl-sn-glycerol (didodecanoyl, n-C12:0) + Phosphate | periplasm | - | - | -
PLIPA1G120pp: Phospholipase A1 (phosphatidylglycerol, n-C12:0) (periplasm) | H2O + Phosphatidylglycerol (didodecanoyl, n-C12:0) -> 2-Acyl-sn-glycero-3-phosphoglycerol (n-C12:0) + Dodecanoate (n-C12:0) + H+ | periplasm | - | - | -
CLPNS140pp: Cardiolipin synthase (periplasmic, n-C14:0) | 2 Phosphatidylglycerol (ditetradecanoyl, n-C14:0) <-> Cardiolipin (tetratetradecanoyl, n-C14:0) + Glycerol | periplasm | - | WP_006981200.1 or WP_006982806.1 | -
CLPNH140pp: Cardiolipin hydrolase (periplasm, n-C14:0) | Cardiolipin (tetratetradecanoyl, n-C14:0) + H2O -> H+ + 1,2-ditetradecanoyl-sn-glycerol 3-phosphate + Phosphatidylglycerol (ditetradecanoyl, n-C14:0) | periplasm | - | - | -
PAPA140pp: Phosphatidate phosphatase (periplasmic, n-C14:0) | H2O + 1,2-ditetradecanoyl-sn-glycerol 3-phosphate -> 1,2-Diacyl-sn-glycerol (ditetradecanoyl, n-C14:0) + Phosphate | periplasm | - | - | -
PLIPA1G140pp: Phospholipase A1 (phosphatidylglycerol, n-C14:0) (periplasm) | H2O + Phosphatidylglycerol (ditetradecanoyl, n-C14:0) -> 2-Acyl-sn-glycero-3-phosphoglycerol (n-C14:0) + H+ + Tetradecanoate (n-C14:0) | periplasm | - | - | -
CLPNS141pp: Cardiolipin synthase (periplasmic, n-C14:1) | 2 Phosphatidylglycerol (ditetradec-7-enoyl, n-C14:1) <-> Cardiolipin (tetratetradec-7-enoyl, n-C14:1) + Glycerol | periplasm | - | WP_006981200.1 or WP_006982806.1 | -
CLPNH141pp: Cardiolipin hydrolase (periplasm, n-C14:1) | Cardiolipin (tetratetradec-7-enoyl, n-C14:1) + H2O -> H+ + 1,2-ditetradec-7-enoyl-sn-glycerol 3-phosphate + Phosphatidylglycerol (ditetradec-7-enoyl, n-C14:1) | periplasm | - | - | -
PAPA141pp: Phosphatidate phosphatase (periplasmic, n-C14:1) | H2O + 1,2-ditetradec-7-enoyl-sn-glycerol 3-phosphate -> 1,2-Diacyl-sn-glycerol (ditetradec-7-enoyl, n-C14:1) + Phosphate | periplasm | - | - | -
PLIPA1G141pp: Phospholipase A1 (phosphatidylglycerol, n-C14:1) (periplasm) | H2O + Phosphatidylglycerol (ditetradec-7-enoyl, n-C14:1) -> 2-Acyl-sn-glycero-3-phosphoglycerol (n-C14:1) + H+ + Tetradecenoate (n-C14:1) | periplasm | - | - | -
CLPNS160pp: Cardiolipin synthase (periplasmic, n-C16:0) | 2 Phosphatidylglycerol (dihexadecanoyl, n-C16:0) <-> Cardiolipin (tetrahexadecanoyl, n-C16:0) + Glycerol | periplasm | - | WP_006978468.1 or WP_006981200.1 or WP_006982806.1 | -
CLPNH160pp: Cardiolipin hydrolase (periplasm, n-C16:0) | Cardiolipin (tetrahexadecanoyl, n-C16:0) + H2O -> H+ + 1,2-dihexadecanoyl-sn-glycerol 3-phosphate + Phosphatidylglycerol (dihexadecanoyl, n-C16:0) | periplasm | - | - | -
PAPA160pp: Phosphatidate phosphatase (periplasmic, n-C16:0) | H2O + 1,2-dihexadecanoyl-sn-glycerol 3-phosphate -> 1,2-Diacyl-sn-glycerol (dihexadecanoyl, n-C16:0) + Phosphate | periplasm | 3.1.3.4 | - | -
PLIPA1G160pp: Phospholipase A1 (phosphatidylglycerol, n-C16:0) (periplasm) | H2O + Phosphatidylglycerol (dihexadecanoyl, n-C16:0) -> 2-Acyl-sn-glycero-3-phosphoglycerol (n-C16:0) + H+ + Hexadecanoate (n-C16:0) | periplasm | - | - | -
CLPNS161pp: Cardiolipin synthase (periplasmic, n-C16:1) | 2 Phosphatidylglycerol (dihexadec-9-enoyl, n-C16:1) <-> Cardiolipin (tetrahexadec-9-enoyl, n-C16:1) + Glycerol | periplasm | - | WP_006978468.1 or WP_006981200.1 or WP_006982806.1 | -
CLPNH161pp: Cardiolipin hydrolase (periplasm, n-C16:1) | Cardiolipin (tetrahexadec-9-enoyl, n-C16:1) + H2O -> H+ + 1,2-dihexadec-9-enoyl-sn-glycerol 3-phosphate + Phosphatidylglycerol (dihexadec-9-enoyl, n-C16:1) | periplasm | - | - | -
PAPA161pp: Phosphatidate phosphatase (periplasmic, n-C16:1) | H2O + 1,2-dihexadec-9-enoyl-sn-glycerol 3-phosphate -> 1,2-Diacyl-sn-glycerol (dihexadec-9-enoyl, n-C16:1) + Phosphate | periplasm | - | - | -
PLIPA1G161pp: Phospholipase A1 (phosphatidylglycerol, n-C16:1) (periplasm) | H2O + Phosphatidylglycerol (dihexadec-9-enoyl, n-C16:1) -> 2-Acyl-sn-glycero-3-phosphoglycerol (n-C16:1) + H+ + Hexadecenoate (n-C16:1) | periplasm | - | - | -
CLPNS180pp: Cardiolipin synthase (periplasmic, n-C18:0) | 2 Phosphatidylglycerol (dioctadecanoyl, n-C18:0) <-> Cardiolipin (tetraoctadecanoyl, n-C18:0) + Glycerol | periplasm | - | WP_006978468.1 or WP_006981200.1 or WP_006982806.1 | -
CLPNH180pp: Cardiolipin hydrolase (periplasm, n-C18:0) | Cardiolipin (tetraoctadecanoyl, n-C18:0) + H2O -> H+ + 1,2-dioctadecanoyl-sn-glycerol 3-phosphate + Phosphatidylglycerol (dioctadecanoyl, n-C18:0) | periplasm | - | - | -
PAPA180pp: Phosphatidate phosphatase (periplasmic, n-C18:0) | H2O + 1,2-dioctadecanoyl-sn-glycerol 3-phosphate -> 1,2-Diacyl-sn-glycerol (dioctadecanoyl, n-C18:0) + Phosphate | periplasm | - | - | -
PLIPA1G180pp: Phospholipase A1 (phosphatidylglycerol, n-C18:0) (periplasm) | H2O + Phosphatidylglycerol (dioctadecanoyl, n-C18:0) -> 2-Acyl-sn-glycero-3-phosphoglycerol (n-C18:0) + H+ + Octadecanoate (n-C18:0) | periplasm | - | - | -
CLPNS181pp: Cardiolipin synthase (periplasmic, n-C18:1) | 2 Phosphatidylglycerol (dioctadec-11-enoyl, n-C18:1) <-> Cardiolipin (tetraoctadec-11-enoyl, n-C18:1) + Glycerol | periplasm | - | WP_006978468.1 or WP_006981200.1 or WP_006982806.1 | -
CLPNH181pp: Cardiolipin hydrolase (periplasm, n-C18:1) | Cardiolipin (tetraoctadec-11-enoyl, n-C18:1) + H2O -> H+ + 1,2-dioctadec-11-enoyl-sn-glycerol 3-phosphate + Phosphatidylglycerol (dioctadec-11-enoyl, n-C18:1) | periplasm | - | - | -
PAPA181pp: Phosphatidate phosphatase (periplasmic, n-C18:1) | H2O + 1,2-dioctadec-11-enoyl-sn-glycerol 3-phosphate -> 1,2-Diacyl-sn-glycerol (dioctadec-11-enoyl, n-C18:1) + Phosphate | periplasm | - | - | -
PLIPA1G181pp: Phospholipase A1 (phosphatidylglycerol, n-C18:1) (periplasm) | H2O + Phosphatidylglycerol (dioctadec-11-enoyl, n-C18:1) -> 2-Acyl-sn-glycero-3-phosphoglycerol (n-C18:1) + H+ + Octadecenoate (n-C18:1) | periplasm | - | - | -
PGPP140pp: Phosphatidylglycerol phosphate phosphatase (periplasm, n-C14:0) | H2O + Phosphatidylglycerophosphate (ditetradecanoyl, n-C14:0) -> Phosphatidylglycerol (ditetradecanoyl, n-C14:0) + Phosphate | periplasm | - | - | -
PGPP141pp: Phosphatidylglycerol phosphate phosphatase (periplasm, n-C14:1) | H2O + Phosphatidylglycerophosphate (ditetradec-7-enoyl, n-C14:1) -> Phosphatidylglycerol (ditetradec-7-enoyl, n-C14:1) + Phosphate | periplasm | - | - | -
PGPP160pp: Phosphatidylglycerol phosphate phosphatase (periplasm, n-C16:0) | H2O + Phosphatidylglycerophosphate (dihexadecanoyl, n-C16:0) -> Phosphatidylglycerol (dihexadecanoyl, n-C16:0) + Phosphate | periplasm | 3.1.3.27 | - | -
PGPP161pp: Phosphatidylglycerol phosphate phosphatase (periplasm, n-C16:1) | H2O + Phosphatidylglycerophosphate (dihexadec-9-enoyl, n-C16:1) -> Phosphatidylglycerol (dihexadec-9-enoyl, n-C16:1) + Phosphate | periplasm | 3.1.3.27 | - | -
PGPP180pp: Phosphatidylglycerol phosphate phosphatase (periplasm, n-C18:0) | H2O + Phosphatidylglycerophosphate (dioctadecanoyl, n-C18:0) -> Phosphatidylglycerol (dioctadecanoyl, n-C18:0) + Phosphate | periplasm | 3.1.3.27 | - | -
PGPP181pp: Phosphatidylglycerol phosphate phosphatase (periplasm, n-C18:1) | H2O + Phosphatidylglycerophosphate (dioctadec-11-enoyl, n-C18:1) -> Phosphatidylglycerol (dioctadec-11-enoyl, n-C18:1) + Phosphate | periplasm | 3.1.3.27 | - | -
PLIPA1E120pp: Phospholipase A1 (phosphatidylethanolamine, n-C12:0) (periplasm) | H2O + Phosphatidylethanolamine (didodecanoyl, n-C12:0) -> 2-Acyl-sn-glycero-3-phosphoethanolamine (n-C12:0) + Dodecanoate (n-C12:0) + H+ | periplasm | - | - | -
PLIPA1E140pp: Phospholipase A1 (phosphatidylethanolamine, n-C14:0) (periplasm) | H2O + Phosphatidylethanolamine (ditetradecanoyl, n-C14:0) -> 2-Acyl-sn-glycero-3-phosphoethanolamine (n-C14:0) + H+ + Tetradecanoate (n-C14:0) | periplasm | - | - | -
PLIPA1E141pp: Phospholipase A1 (phosphatidylethanolamine, n-C14:1) (periplasm) | H2O + Phosphatidylethanolamine (ditetradec-7-enoyl, n-C14:1) -> 2-Acyl-sn-glycero-3-phosphoethanolamine (n-C14:1) + H+ + Tetradecenoate (n-C14:1) | periplasm | - | - | -
PLIPA1E160pp: Phospholipase A1 (phosphatidylethanolamine, n-C16:0) (periplasm) | H2O + Phosphatidylethanolamine (dihexadecanoyl, n-C16:0) -> 2-Acyl-sn-glycero-3-phosphoethanolamine (n-C16:0) + H+ + Hexadecanoate (n-C16:0) | periplasm | 3.1.1.32 | - | -
PLIPA1E161pp: Phospholipase A1 (phosphatidylethanolamine, n-C16:1) (periplasm) | H2O + Phosphatidylethanolamine (dihexadec-9enoyl, n-C16:1) -> 2-Acyl-sn-glycero-3-phosphoethanolamine (n-C16:1) + H+ + Hexadecenoate (n-C16:1) | periplasm | - | - | -
PLIPA1E180pp: Phospholipase A1 (phosphatidylethanolamine, n-C18:0) (periplasm) | H2O + Phosphatidylethanolamine (dioctadecanoyl, n-C18:0) -> 2-Acyl-sn-glycero-3-phosphoethanolamine (n-C18:0) + H+ + Octadecanoate (n-C18:0) | periplasm | 3.1.1.32 | - | -
PLIPA1E181pp: Phospholipase A1 (phosphatidylethanolamine, n-C18:1) (periplasm) | H2O + Phosphatidylethanolamine (dioctadec-11-enoyl, n-C18:1) -> 2-Acyl-sn-glycero-3-phosphoethanolamine (n-C18:1) + H+ + Octadecenoate (n-C18:1) | periplasm | - | - | -

Genes: WP_006982977.1, WP_006981215.1, WP_006978214.1, WP_006983676.1, WP_006977993.1, WP_083805181.1, WP_006978528.1, WP_006978468.1, WP_006981200.1, WP_006982806.1, WP_042725047.1, WP_006977992.1, WP_006979118.1, WP_006982155.1, WP_006980483.1, WP_006981822.1, WP_006983276.1, WP_083805183.1, WP_006981791.1, WP_006983436.1, WP_083805052.1, WP_006977589.1, WP_006977590.1